RNA biosynthesis > organelle machinery > RNA polymerase activities > plastid-encoded RNA polymerase (PEP) complex > core components > core component RpoA
Beta vulgaris, MapMan bin assignment (PLAZA 5.0)

Identifier: 15.6.1.2.1.1
Parent bin: RNA biosynthesis > organelle machinery > RNA polymerase activities > plastid-encoded RNA polymerase (PEP) complex > core components

Genes assigned to this bin (1):
- EL10As12g24034
